UDP-N-acetyl-alpha-D-glucosamine biosynthesis in Neogobius melanostomus

Class: Nucleotide-sugar biosynthesis. Proteins placed by automatic annotation (unreviewed entries).

Sub-pathway: N-acetyl-alpha-D-glucosamine 1-phosphate from alpha-D-glucosamine 6-phosphate (route I)
Step 1 of 2: glucosamine-phosphate N-acetyltransferase (EC 2.3.1.4). Genes: ENSNMLG00000026195.1 (A0A8C6WZB7)
  D-glucosamine 6-phosphate + acetyl-CoA = N-acetyl-D-glucosamine 6-phosphate + CoA + H(+) [RHEA:10292]
Step 2 of 2: phosphoacetylglucosamine mutase (EC 5.4.2.3). Genes: ENSNMLG00000008477.1 (A0A8C6T3X6)
  N-acetyl-alpha-D-glucosamine 1-phosphate = N-acetyl-D-glucosamine 6-phosphate [RHEA:23804]

Sub-pathway: alpha-D-glucosamine 6-phosphate from D-fructose 6-phosphate
Step 1 of 1: glutamine--fructose-6-phosphate transaminase (isomerizing) (EC 2.6.1.16). Genes: ENSNMLG00000002408.1 (A0A8C6SA01)
  D-fructose 6-phosphate + L-glutamine = D-glucosamine 6-phosphate + L-glutamate [RHEA:13237]
